Subunit: KDM1B
Organism: Homo sapiens

Predicted complexes listed under this subunit:
- ASXL2, KDM1B, MBD6 [hu.MAP2]
- ASXL2, KDM1B, MBD6, MBD5 [hu.MAP]
- ASXL2, ASXL1, KDM1B, BAP1 [hu.MAP3]
- ASXL2, KDM1B, BAP1, MBD6, MBD5 [hu.MAP2]